Lipid metabolism (PW064712)

Organism: Arabidopsis thaliana
Category: Physiological

Proteins:
beta-carotene isomerase (D27, Q7XA78); 9-cis-beta-carotene 9',10'-cleavage dioxygenase (CCD7, Q7XJM2); carlactone synthase (CCD8, Q8VY26); cytochrome P450 monooxygenase (CYP711A1, B9DFU2)

Compounds and other labels in the diagram:
(2E,4E,6E)-7-hydroxy-4-methylhepta-2,4,6-trienal; 5-deoxystrigol; 9-cis-10'-apo-β-carotenal; 9-cis-β-Carotene; B-Carotene; carlactone; carlactone carboxylate; Hydrogen Ion; oxidized electron acceptor; Oxygen; reduced electron acceptor; β-Ionone

Reactions among these elements:
1. B-Carotene <=> 9-cis-β-Carotene; catalyst: beta-carotene isomerase (D27)
2. 9-cis-β-Carotene + Oxygen => 9-cis-10'-apo-β-carotenal + β-Ionone; catalyst: 9-cis-β-carotene 9′,10′-cleaving dioxygenase (CCD7)
3. 9-cis-10'-apo-β-carotenal + 2 Oxygen => carlactone + (2E,4E,6E)-7-hydroxy-4-methylhepta-2,4,6-trienal; catalyst: carlactone synthase (CCD8)
4. carlactone + Oxygen + oxidized electron acceptor => carlactone carboxylate + Hydrogen Ion + reduced electron acceptor; catalyst: cytochrome P450 monooxygenase (CYP711A1)
5. carlactone carboxylate + oxidized electron acceptor + Hydrogen Ion => 5-deoxystrigol + reduced electron acceptor; catalyst: cytochrome P450 monooxygenase (CYP711A1)